A KEGG organism pathway
Organism: Tenacibaculum jejuense (Prokaryotes > Bacteria > Bacteroidota > Tenacibaculum)
Projected from a reference pathway through KEGG orthologs, so not all of it need apply to this organism.

Reaction sequence 1 (genes listed for only part of it):
1. L-Leucine <=> 4-Methyl-2-oxopentanoate. L-Leucine + 2-Oxoglutarate <=> 4-Methyl-2-oxopentanoate + L-Glutamate (R01090, EC 2.6.1.42). Catalysed by branched-chain amino acid aminotransferase: ilvE (TJEJU_2791), TJEJU_3658.
2. 4-Methyl-2-oxopentanoate + Enzyme N6-(lipoyl)lysine => [Dihydrolipoyllysine-residue (2-methylpropanoyl)transferase] S-(3-methylbutanoyl)dihydrolipoyllysine. Reaction R07601 then R07602. No gene is listed for this step.
3. [Dihydrolipoyllysine-residue (2-methylpropanoyl)transferase] S-(3-methylbutanoyl)dihydrolipoyllysine => 3-Methylbutanoyl-CoA + Enzyme N6-(dihydrolipoyl)lysine. Reaction R04097. No gene is listed for this step.
4. Enzyme N6-(dihydrolipoyl)lysine => Enzyme N6-(lipoyl)lysine. Enzyme N6-(dihydrolipoyl)lysine + NAD+ <=> Enzyme N6-(lipoyl)lysine + NADH + H+ (R07618, EC 1.8.1.4). Catalysed by dihydrolipoyl dehydrogenase: lpdA2 (TJEJU_1768), lpdA1 (TJEJU_3501).
5. From the product of step 3: 3-Methylbutanoyl-CoA => 3-Methylcrotonyl-CoA. 3-Methylbutanoyl-CoA + FAD <=> 3-Methylcrotonyl-CoA + FADH2 (R04095, EC 1.3.8.7). Catalysed by acyl-CoA dehydrogenase: acads (TJEJU_0203).
6. 3-Methylcrotonyl-CoA => 3-Methylglutaconyl-CoA. ATP + 3-Methylcrotonyl-CoA + HCO3- <=> ADP + Orthophosphate + 3-Methylglutaconyl-CoA (R04138, EC 6.4.1.4). Catalysed by 3-methylcrotonyl-CoA carboxylase beta subunit: TJEJU_1366.
7. 3-Methylglutaconyl-CoA <=> (S)-3-Hydroxy-3-methylglutaryl-CoA. Reaction R02085. No gene is listed for this step.
8. (S)-3-Hydroxy-3-methylglutaryl-CoA => Acetoacetate. (S)-3-Hydroxy-3-methylglutaryl-CoA <=> Acetyl-CoA + Acetoacetate (R01360, EC 4.1.3.4). Catalysed by hydroxymethylglutaryl-CoA lyase: TJEJU_2330.

Reaction sequence 2 (genes listed for only part of it):
1. Propanoyl-CoA => (S)-Methylmalonyl-CoA. Reaction R01859. No gene is listed for this step.
2. (S)-Methylmalonyl-CoA <=> (R)-Methylmalonyl-CoA. (R)-Methylmalonyl-CoA <=> (S)-Methylmalonyl-CoA (R02765, EC 5.1.99.1). Catalysed by methylmalonyl-CoA/ethylmalonyl-CoA epimerase: TJEJU_0522.
3. (R)-Methylmalonyl-CoA <=> Succinyl-CoA (R00833, EC 5.4.99.2). Catalysed by methylmalonyl-CoA mutase: yliK (TJEJU_1180), mutA (TJEJU_1183).

Further reactions:
- L-Leucine <=> 4-Methyl-2-oxopentanoate. L-Leucine + H2O + NAD+ <=> 4-Methyl-2-oxopentanoate + Ammonia + NADH + H+ (R01088, EC 1.4.1.9). Catalysed by leucine dehydrogenase: ldh (TJEJU_3245).
- (S)-2-Methylbutanoyl-CoA => 2-Methylbut-2-enoyl-CoA. (S)-2-Methylbutanoyl-CoA + Acceptor <=> 2-Methylbut-2-enoyl-CoA + Reduced acceptor (R03172, EC 1.3.8.7). Catalysed by acyl-CoA dehydrogenase: acads.
- 2-Methylacetoacetyl-CoA => Propanoyl-CoA + Acetyl-CoA. Propanoyl-CoA + Acetyl-CoA <=> CoA + 2-Methylacetoacetyl-CoA (R00927, EC 2.3.1.16). Catalysed by acetyl-CoA acyltransferase: fadA (TJEJU_1197).
- Acetyl-CoA <=> Acetoacetyl-CoA. 2 Acetyl-CoA <=> CoA + Acetoacetyl-CoA (R00238, EC 2.3.1.16, 2.3.1.9). Catalysed by acetyl-CoA C-acetyltransferase: thlA (TJEJU_3003); acetyl-CoA acyltransferase: fadA.
- 2-Methylpropanoyl-CoA => 2-Methylprop-2-enoyl-CoA. 2-Methylpropanoyl-CoA + Acceptor <=> 2-Methylprop-2-enoyl-CoA + Reduced acceptor (R02661, EC 1.3.8.7). Catalysed by acyl-CoA dehydrogenase: acads.
- (S)-Methylmalonate semialdehyde => Methylmalonate. (S)-Methylmalonate semialdehyde + NAD+ + H2O <=> Methylmalonate + NADH + H+ (R03869, EC 1.2.1.3). Catalysed by aldehyde dehydrogenase (NAD+): ywdH (TJEJU_0990).
- Acetoacetate <=> Acetoacetyl-CoA. Succinyl-CoA + Acetoacetate <=> Succinate + Acetoacetyl-CoA (R00410, EC 2.8.3.5). Catalysed by 3-oxoacid CoA-transferase subunit A: atoD (TJEJU_0171); 3-oxoacid CoA-transferase subunit B: atoA (TJEJU_0172).
- L-Valine <=> 3-Methyl-2-oxobutanoic acid. L-Valine + 2-Oxoglutarate <=> 3-Methyl-2-oxobutanoic acid + L-Glutamate (R01214, EC 2.6.1.42). Catalysed by branched-chain amino acid aminotransferase: ilvE, TJEJU_3658.
- L-Valine <=> 3-Methyl-2-oxobutanoic acid. L-Valine + H2O + NAD+ <=> 3-Methyl-2-oxobutanoic acid + Ammonia + NADH + H+ (R01434, EC 1.4.1.9). Catalysed by leucine dehydrogenase: ldh.
- L-Isoleucine <=> (S)-3-Methyl-2-oxopentanoic acid. L-Isoleucine + 2-Oxoglutarate <=> (S)-3-Methyl-2-oxopentanoic acid + L-Glutamate (R02199, EC 2.6.1.42). Catalysed by branched-chain amino acid aminotransferase: ilvE, TJEJU_3658.

Name of this pathway: Valine, leucine and isoleucine degradation - Tenacibaculum jejuense
KEGG pathway tje00280
Class: Metabolism > Amino acid metabolism
